Organism: Alteraurantiacibacter buctensis. Proteins placed by automatic annotation (unreviewed entries).

Sub-pathway: D-glyceraldehyde 3-phosphate and glycerone phosphate from D-glucose
Step 2 of 4: glucose-6-phosphate isomerase (EC 5.3.1.9). Genes: pgi (GRI99_12365, A0A844YZ21)
  alpha-D-glucose 6-phosphate = beta-D-fructose 6-phosphate [RHEA:11816]

Sub-pathway: D-glyceraldehyde 3-phosphate from glycerone phosphate
Step 1 of 1: triose-phosphate isomerase (EC 5.3.1.1). Genes: tpiA (GRI99_11535, A0A844YYY1)
  D-glyceraldehyde 3-phosphate = dihydroxyacetone phosphate [RHEA:18585]

Sub-pathway: pyruvate from D-glyceraldehyde 3-phosphate
Step 2 of 5: phosphoglycerate kinase (EC 2.7.2.3). Genes: pgk (GRI99_08320, A0A844YTK3)
  (2R)-3-phosphoglycerate + ATP = (2R)-3-phospho-glyceroyl phosphate + ADP [RHEA:14801]
Step 3 of 5: phosphoglycerate mutase (2,3-diphosphoglycerate-dependent) (EC 5.4.2.11); phosphoglycerate mutase (2,3-diphosphoglycerate-independent) (EC 5.4.2.12). Genes: gpmA (GRI99_02995, A0A844YU98)
  (2R)-2-phosphoglycerate = (2R)-3-phosphoglycerate [RHEA:15901]
Step 4 of 5: phosphopyruvate hydratase (EC 4.2.1.11). Genes: eno (GRI99_09120, A0A844YXS8), eno (GRI99_08730, A0A844YZ33)
  (2R)-2-phosphoglycerate = phosphoenolpyruvate + H2O [RHEA:10164]
Step 5 of 5: pyruvate kinase (EC 2.7.1.40). Genes: pyk (GRI99_03845, A0A844YQZ5)
  pyruvate + ATP = phosphoenolpyruvate + ADP + H(+) [RHEA:18157]

Pathway: glycolysis (carbohydrate degradation) in Alteraurantiacibacter buctensis.
